DUMP biosynthesis in Cryobacterium ruanii

Class: Pyrimidine metabolism. Proteins placed by automatic annotation (unreviewed entries).

Sub-pathway: dUMP from dCTP
Step 1 of 1: dCTP deaminase (dUMP-forming) (EC 3.5.4.30). Genes: dcd (E3T47_12725, A0A4R9ALH0)
  dCTP + 2 H2O = dUMP + NH4(+) + diphosphate [RHEA:19205]

Sub-pathway: dUMP from dCTP (dUTP route)
Step 2 of 2: dUTP diphosphatase (EC 3.6.1.23). Genes: dut (E3T47_05320, A0A4R9AQE8)
  dUTP + H2O = dUMP + diphosphate + H(+) [RHEA:10248]
